Complex: Predicted complex CHORDC1-UNC5CL
Organism: Homo sapiens
Complex Portal accession: CPX-19348

Components:
1. UNC5CL (UNC5C-like protein, UniProt Q8IV45)
2. CHORDC1 (Cysteine and histidine-rich domain-containing protein 1, UniProt Q9UHD1)

hu.MAP: huMAP3_03109.1
Evidence: machine learning method evidence used in automatic assertion (ECO:0008004)